Riboflavin metabolism - Candidatus Bathyarchaeota archaeon BA2
KEGG pathway barb00740
Organism: Candidatus Bathyarchaeota archaeon BA2 (Prokaryotes > Archaea > Bathyarchaeota > unclassified Bathyarchaeota)
The steps and any description are KEGG's general ones. This genome's genes are matched to them by orthology.
Only part of this genome's gene assignments is listed here.
Class: Metabolism > Metabolism of cofactors and vitamins

Reactions
- FMN => FAD. ATP + FMN <=> Diphosphate + FAD (R00161, EC 2.7.7.2). Catalysed by FAD synthetase: ribL (AOA66_0540).
- Riboflavin => FMN. CTP + Riboflavin <=> CDP + FMN (R08574, EC 2.7.1.161). Catalysed by riboflavin kinase, archaea type: ribK (AOA66_0539).
